One subsystem of Path2Models BMID000000140447, a genome-scale metabolic model of Photorhabdus asymbiotica subsp. asymbiotica (strain ATCC 43949 / 3105-77): 2 reactions and 4 genes.
The model assigns no subsystems; reactions are grouped by the KEGG pathway of their KEGG reaction, so a group may be only a fragment of its pathway. Arrows are two-way because the pipeline did not curate directions.

reaction | equation | compartment | EC | gene rule | PMID
L-tyrosine:2-oxoglutarate aminotransferase | 2-oxoglutarate + L-tyrosine zwitterion <-> 3-(4-hydroxyphenyl)pyruvate + L-glutamate | intracellular | 2.6.1.1, 2.6.1.5, 2.6.1.57, 2.6.1.9 | PAU_02766 or PAU_02875 or PAU_03911 or MetaCyc_GJQ0_4037_MONOMER | -
L-Tyrosine:oxygen oxidoreductase (deaminating) | H(+) + H2O + dioxygen + L-tyrosine zwitterion <-> H(+) + NH4(+) + 3-(4-hydroxyphenyl)pyruvate + hydrogen peroxide | intracellular | 1.4.3.2 | PAU_02766 or PAU_02875 or PAU_03911 | -

Subsystem: Isoquinoline alkaloid biosynthesis